A KEGG organism pathway
Organism: Pseudomonas monsensis (Prokaryotes > Bacteria > other Gammaproteobacteria > Pseudomonas)
The steps and any description are KEGG's general ones. This genome's genes are matched to them by orthology.

Reaction sequence 1:
(1) beta-D-Glucose 6-phosphate => D-Glucono-1,5-lactone 6-phosphate. beta-D-Glucose 6-phosphate + NADP+ <=> D-Glucono-1,5-lactone 6-phosphate + NADPH + H+ (R02736, EC 1.1.1.363, 1.1.1.49). Catalysed by glucose-6-phosphate 1-dehydrogenase: zwf (HV782_015810), zwf (HV782_022285). Alternatively: beta-D-Glucose 6-phosphate + NAD+ <=> D-Glucono-1,5-lactone 6-phosphate + NADH + H+ (R10907, EC 1.1.1.363). Catalysed by glucose-6-phosphate 1-dehydrogenase: zwf.
(2) D-Glucono-1,5-lactone 6-phosphate => 6-Phospho-D-gluconate. D-Glucono-1,5-lactone 6-phosphate + H2O <=> 6-Phospho-D-gluconate (R02035, EC 3.1.1.31). Catalysed by 6-phosphogluconolactonase: pgl (HV782_022280); 6-phosphogluconolactonase: HV782_012950.
(3) 6-Phospho-D-gluconate => D-Ribulose 5-phosphate. 6-Phospho-D-gluconate + NADP+ <=> D-Ribulose 5-phosphate + CO2 + NADPH + H+ (R01528, EC 1.1.1.44). Catalysed by 6-phosphogluconate dehydrogenase: gnd (HV782_015815). Alternatively: 6-Phospho-D-gluconate + NAD+ <=> D-Ribulose 5-phosphate + CO2 + NADH + H+ (R10221, EC 1.1.1.343). Catalysed by 6-phosphogluconate dehydrogenase: gnd.
(4) D-Ribulose 5-phosphate <=> D-Xylulose 5-phosphate (R01529, EC 5.1.3.1). Catalysed by ribulose-phosphate 3-epimerase: rpe (HV782_026450).
(5) From the product of step 3: D-Ribulose 5-phosphate <=> D-Ribose 5-phosphate. D-Ribose 5-phosphate <=> D-Ribulose 5-phosphate (R01056, EC 5.3.1.6). Catalysed by ribose 5-phosphate isomerase A: rpiA (HV782_027730).
(6) D-Ribose 5-phosphate + D-Xylulose 5-phosphate <=> Sedoheptulose 7-phosphate + D-Glyceraldehyde 3-phosphate. Sedoheptulose 7-phosphate + D-Glyceraldehyde 3-phosphate <=> D-Ribose 5-phosphate + D-Xylulose 5-phosphate (R01641, EC 2.2.1.1). Catalysed by transketolase: tkt (HV782_027165).
(7) Sedoheptulose 7-phosphate + D-Glyceraldehyde 3-phosphate <=> D-Erythrose 4-phosphate + D-Fructose 6-phosphate (R08575, EC 2.2.1.2). Catalysed by transaldolase: tal (HV782_019665).
(8) D-Erythrose 4-phosphate + D-Xylulose 5-phosphate <=> D-Fructose 6-phosphate + D-Glyceraldehyde 3-phosphate. D-Fructose 6-phosphate + D-Glyceraldehyde 3-phosphate <=> D-Erythrose 4-phosphate + D-Xylulose 5-phosphate (R01067, EC 2.2.1.1). Catalysed by transketolase: tkt.
(9) D-Fructose 6-phosphate <=> alpha-D-Glucose 6-phosphate. alpha-D-Glucose 6-phosphate <=> D-Fructose 6-phosphate (R13199, EC 5.3.1.9). Catalysed by glucose-6-phosphate isomerase: pgi (HV782_024815).
(10) alpha-D-Glucose 6-phosphate <=> beta-D-Glucose 6-phosphate (R02739, EC 5.3.1.9). Catalysed by glucose-6-phosphate isomerase: pgi.

Reaction sequence 2:
(1) beta-D-Glucose 6-phosphate => D-Glucono-1,5-lactone 6-phosphate. Reaction R02736 (zwf), as in step 1 of reaction sequence 1.
(2) D-Glucono-1,5-lactone 6-phosphate => 6-Phospho-D-gluconate. Reaction R02035 (pgl, HV782_012950), as in step 2 of reaction sequence 1.
(3) 6-Phospho-D-gluconate => 2-Dehydro-3-deoxy-6-phospho-D-gluconate. 6-Phospho-D-gluconate <=> 2-Dehydro-3-deoxy-6-phospho-D-gluconate + H2O (R02036, EC 4.2.1.12). Catalysed by phosphogluconate dehydratase: edd (HV782_022345).
(4) 2-Dehydro-3-deoxy-6-phospho-D-gluconate <=> D-Glyceraldehyde 3-phosphate + Pyruvate (R05605, EC 4.1.2.14). Catalysed by 2-dehydro-3-deoxyphosphogluconate aldolase / (4S)-4-hydroxy-2-oxoglutarate aldolase: HV782_022275.

Further reactions:
D-Fructose 1,6-bisphosphate <=> D-Glyceraldehyde 3-phosphate. D-Fructose 1,6-bisphosphate <=> Glycerone phosphate + D-Glyceraldehyde 3-phosphate (R01068, EC 4.1.2.13). Catalysed by fructose-bisphosphate aldolase, class II: fba (HV782_027140).
D-Ribose 5-phosphate <=> 5-Phospho-alpha-D-ribose 1-diphosphate. ATP + D-Ribose 5-phosphate <=> AMP + 5-Phospho-alpha-D-ribose 1-diphosphate (R01049, EC 2.7.6.1). Catalysed by ribose-phosphate pyrophosphokinase: HV782_024485.
2-Dehydro-3-deoxy-D-gluconate => 2-Dehydro-3-deoxy-6-phospho-D-gluconate. ATP + 2-Dehydro-3-deoxy-D-gluconate <=> ADP + 2-Dehydro-3-deoxy-6-phospho-D-gluconate (R01541, EC 2.7.1.45). Catalysed by 2-dehydro-3-deoxygluconokinase: HV782_013490.
6-Phospho-D-gluconate => 6-Phospho-2-dehydro-D-gluconate. 6-Phospho-D-gluconate + NAD+ <=> 6-Phospho-2-dehydro-D-gluconate + NADH + H+ (R02032, EC 1.1.1.43). Catalysed by phosphogluconate 2-dehydrogenase: HV782_014295.
6-Phospho-D-gluconate => 6-Phospho-2-dehydro-D-gluconate. 6-Phospho-D-gluconate + NADP+ <=> 6-Phospho-2-dehydro-D-gluconate + NADPH + H+ (R02034, EC 1.1.1.43). Catalysed by phosphogluconate 2-dehydrogenase: HV782_014295.
D-Glyceraldehyde 3-phosphate => 3-Phospho-D-glycerate. D-Glyceraldehyde 3-phosphate + NADP+ + H2O <=> 3-Phospho-D-glycerate + NADPH + H+ (R01058, EC 1.2.1.9). Catalysed by glyceraldehyde-3-phosphate dehydrogenase (NADP+): HV782_016265.
D-Fructose 1,6-bisphosphate => D-Fructose 6-phosphate. D-Fructose 1,6-bisphosphate + H2O <=> D-Fructose 6-phosphate + Orthophosphate (R00762, EC 3.1.3.11). Catalysed by fructose-1,6-bisphosphatase I: HV782_002800.
alpha-D-Glucose 6-phosphate <=> beta-D-Fructose 6-phosphate (R02740, EC 5.3.1.9). Catalysed by glucose-6-phosphate isomerase: pgi.
D-Gluconic acid => 6-Phospho-D-gluconate. ATP + D-Gluconic acid <=> ADP + 6-Phospho-D-gluconate (R01737, EC 2.7.1.12). Catalysed by gluconokinase: HV782_022155.
D-Gluconic acid <=> 2-Keto-D-gluconic acid. D-Gluconic acid + NADP+ <=> 2-Keto-D-gluconic acid + NADPH + H+ (R01739, EC 1.1.1.215). Catalysed by glyoxylate/hydroxypyruvate/2-ketogluconate reductase: HV782_005725.
2-Keto-D-gluconic acid => 6-Phospho-2-dehydro-D-gluconate. ATP + 2-Keto-D-gluconic acid <=> ADP + 6-Phospho-2-dehydro-D-gluconate (R02658, EC 2.7.1.13). Catalysed by dehydrogluconokinase: HV782_014305.
D-Gluconic acid => 2-Keto-D-gluconic acid. D-Gluconic acid + FAD <=> 2-Keto-D-gluconic acid + FADH2 (R01741, EC 1.1.99.3). Catalysed by gluconate 2-dehydrogenase alpha chain: HV782_001465; gluconate 2-dehydrogenase gamma chain: HV782_001470.
D-Glycerate => 2-Phospho-D-glycerate. D-Glycerate + ATP <=> 2-Phospho-D-glycerate + ADP (R08572, EC 2.7.1.165). Catalysed by glycerate 2-kinase: HV782_008985.
D-Ribose <=> D-Ribose 5-phosphate. ATP + D-Ribose <=> ADP + D-Ribose 5-phosphate (R01051, EC 2.7.1.15). Catalysed by ribokinase: rbsK (HV782_010880).
alpha-D-Ribose 1-phosphate <=> D-Ribose 5-phosphate (R01057, EC 5.4.2.2). Catalysed by phosphoglucomutase: pgm (HV782_014790); phosphomannomutase / phosphoglucomutase: HV782_000140, HV782_020755.
beta-D-Glucose <=> D-Glucono-1,5-lactone. beta-D-Glucose + NAD+ <=> D-Glucono-1,5-lactone + NADH + H+ (R01520, EC 1.1.1.47). Catalysed by glucose 1-dehydrogenase: HV782_010380.
beta-D-Glucose <=> D-Glucono-1,5-lactone. beta-D-Glucose + NADP+ <=> D-Glucono-1,5-lactone + NADPH + H+ (R01521, EC 1.1.1.47). Catalysed by glucose 1-dehydrogenase: HV782_010380.
2-Amino-2-deoxy-D-gluconate => 2-Dehydro-3-deoxy-D-gluconate. 2-Amino-2-deoxy-D-gluconate <=> 2-Dehydro-3-deoxy-D-gluconate + Ammonia (R01544, EC 4.3.1.9). Catalysed by glucosaminate ammonia-lyase: trxB (HV782_005500).
Deoxyribose <=> 2-Deoxy-D-ribose 5-phosphate. 2-Deoxy-D-ribose 5-phosphate + ADP <=> Deoxyribose + ATP (R02750, EC 2.7.1.15). Catalysed by ribokinase: rbsK.
D-Glucose => D-Glucono-1,5-lactone. D-Glucose + Ubiquinone <=> D-Glucono-1,5-lactone + Ubiquinol (R06620, EC 1.1.5.2). Catalysed by quinoprotein glucose dehydrogenase: HV782_023505.
D-Ribose 1,5-bisphosphate => 5-Phospho-alpha-D-ribose 1-diphosphate. D-Ribose 1,5-bisphosphate + ATP <=> 5-Phospho-alpha-D-ribose 1-diphosphate + ADP (R06836, EC 2.7.4.23). Catalysed by ribose 1,5-bisphosphokinase: phnN (HV782_021810).

Compounds on the reference map, across all species:
Pyruvate; D-Glucose; D-Fructose 6-phosphate; D-Ribose 5-phosphate; D-Glyceraldehyde 3-phosphate; 5-Phospho-alpha-D-ribose 1-diphosphate; D-Ribose; 3-Phospho-D-glycerate; D-Glucono-1,5-lactone; D-Ribulose 5-phosphate; 2-Dehydro-3-deoxy-D-gluconate; beta-D-Glucose; D-Xylulose 5-phosphate; D-Gluconic acid; D-Glycerate; D-Erythrose 4-phosphate; 6-Phospho-D-gluconate; D-Fructose 1,6-bisphosphate; D-Glyceraldehyde; alpha-D-Ribose 1-phosphate; 2-Phospho-D-glycerate; alpha-D-Glucose 6-phosphate; 2-Deoxy-D-ribose 1-phosphate; 2-Deoxy-D-ribose 5-phosphate; D-Ribose 1,5-bisphosphate; beta-D-Glucose 6-phosphate; D-Ribulose 1,5-bisphosphate; 6-Phospho-2-dehydro-D-gluconate; D-Glucono-1,5-lactone 6-phosphate; Deoxyribose; Sedoheptulose; 2-Amino-2-deoxy-D-gluconate; 2-Dehydro-3-deoxy-6-phospho-D-gluconate; Sedoheptulose 7-phosphate; D-arabino-Hex-3-ulose 6-phosphate; 2-Keto-D-gluconic acid; D-Glucosaminate-6-phosphate

The pathway described above: Pentose phosphate pathway - Pseudomonas monsensis
KEGG pathway pmoe00030
Class: Metabolism > Carbohydrate metabolism

The pentose phosphate pathway is a process of glucose turnover that produces NADPH as reducing equivalents and pentoses as essential parts of nucleotides. There are two different phases in the pathway. One is irreversible oxidative phase in which glucose-6P is converted to ribulose-5P by oxidative decarboxylation, and NADPH is generated. The other is reversible non-oxidative phase in which phosphorylated sugars are interconverted to generate xylulose-5P, ribulose-5P, and ribose-5P. Phosphoribosyl pyrophosphate (PRPP) formed from ribose-5P is an activated compound used in the biosynthesis of histidine and purine/pyrimidine nucleotides. This pathway map also shows the Entner-Doudoroff pathway where 6-P-gluconate is dehydrated and then cleaved into pyruvate and glyceraldehyde-3P.

Modules complete in this genome:
Pentose phosphate pathway (Pentose phosphate cycle) (M00004)
PRPP biosynthesis, ribose-5P => PRPP (M00005)
Pentose phosphate pathway, oxidative phase, glucose-6P => ribulose-5P (M00006)
Pentose phosphate pathway, non-oxidative phase, fructose-6P => ribose-5P (M00007)
Entner-Doudoroff pathway, glucose-6P => glyceraldehyde-3P + pyruvate (M00008)

Related pathways:
Glycolysis / Gluconeogenesis; Pentose and glucuronate interconversions; Galactose metabolism; Purine metabolism; Pyrimidine metabolism; Histidine metabolism; Glyoxylate and dicarboxylate metabolism; Vitamin B6 metabolism
